Peptidyl-diphthamide biosynthesis in Vitrella brassicaformis

Class: Protein modification. Proteins placed by automatic annotation (unreviewed entries).

Member: 2-(3-amino-3-carboxypropyl)histidine synthase (EC 2.5.1.108). Genes: Vbra_22181 (A0A0G4GCU6)
  L-histidyl-[translation elongation factor 2] + S-adenosyl-L-methionine = 2-[(3S)-amino-3-carboxypropyl]-L-histidyl-[translation elongation factor 2] + S-methyl-5'-thioadenosine + H(+) [RHEA:36783]
Member: diphthine methyl ester synthase (EC 2.1.1.314). Genes: Vbra_15356 (A0A0G4FH43)
  2-[(3S)-amino-3-carboxypropyl]-L-histidyl-[translation elongation factor 2] + 4 S-adenosyl-L-methionine = diphthine methyl ester-[translation elongation factor 2] + 4 S-adenosyl-L-homocysteine + 3 H(+) [RHEA:42652]
Other members. Genes: Vbra_19761 (A0A0G4H7N9)
